Nicotinate and nicotinamide metabolism - Maribacter hydrothermalis
KEGG pathway mart00760
Organism: Maribacter hydrothermalis (Prokaryotes > Bacteria > Bacteroidota > Maribacter)
Derived from the reference map by orthology, which does not show that the pathway is active here.
Class: Metabolism > Metabolism of cofactors and vitamins

NAD biosynthesis, aspartate => quinolinate => NAD (module M00115, partly present):
1) L-Aspartate => Iminoaspartate. Reaction R00481 or R07410 or R07407. No gene is listed for this step.
2) Iminoaspartate => Quinolinate. Reaction R04292. No gene is listed for this step.
3) Quinolinate => Nicotinate D-ribonucleotide. Nicotinate D-ribonucleotide + Diphosphate + CO2 <=> Quinolinate + 5-Phospho-alpha-D-ribose 1-diphosphate (R03348, EC 2.4.2.19). Catalysed by nicotinate-nucleotide pyrophosphorylase (carboxylating): BTR34_00160.
4) Nicotinate D-ribonucleotide <=> Deamino-NAD+. ATP + Nicotinate D-ribonucleotide <=> Diphosphate + Deamino-NAD+ (R03005, EC 2.7.7.18). Catalysed by nicotinate-nucleotide adenylyltransferase: BTR34_09390.
5) Deamino-NAD+ => NAD+. ATP + Deamino-NAD+ + Ammonia <=> AMP + Diphosphate + NAD+ (R00189, EC 6.3.1.5). Catalysed by NAD+ synthase: BTR34_04255.

Further reactions:
- Succinate semialdehyde => Succinate. Succinate semialdehyde + NAD+ + H2O <=> Succinate + NADH + H+ (R00713, EC 1.2.1.16). Catalysed by succinate-semialdehyde dehydrogenase / glutarate-semialdehyde dehydrogenase: BTR34_07970, BTR34_17595.
- Succinate semialdehyde => Succinate. Succinate semialdehyde + NADP+ + H2O <=> Succinate + NADPH + H+ (R00714, EC 1.2.1.16, 1.2.1.79). Catalysed by succinate-semialdehyde dehydrogenase / glutarate-semialdehyde dehydrogenase: BTR34_07970, BTR34_17595.
- Nicotinate D-ribonucleotide => Nicotinate D-ribonucleoside. Nicotinate D-ribonucleotide + H2O <=> Nicotinate D-ribonucleoside + Orthophosphate (R03346, EC 3.1.3.5). Catalysed by 5'-nucleotidase: BTR34_18385; 5'/3'-nucleotidase: BTR34_05910.
- Nicotinate D-ribonucleoside <=> Nicotinate. Nicotinate D-ribonucleoside + Orthophosphate <=> Nicotinate + alpha-D-Ribose 1-phosphate + H+ (R02295, EC 2.4.2.1). Catalysed by purine-nucleoside phosphorylase: BTR34_06020.
- Nicotinamide D-ribonucleotide <=> NAD+. ATP + Nicotinamide D-ribonucleotide <=> Diphosphate + NAD+ (R00137, EC 2.7.7.18). Catalysed by nicotinate-nucleotide adenylyltransferase: BTR34_09390.
- NAD+ => NADP+. ATP + NAD+ <=> ADP + NADP+ (R00104, EC 2.7.1.23). Catalysed by NAD+ kinase: BTR34_11380.
- NAD+ => Nicotinamide. NAD+ + Histone N6-acetyl-L-lysine + H2O <=> Nicotinamide + Histone-L-lysine + O-Acetyl-ADP-ribose + H+ (R10633, EC 2.3.1.286). Catalysed by NAD-dependent protein deacetylase/lipoamidase: BTR34_00240.
- NAD+ => Nicotinamide. NAD+ + Protein N6-acetyl-L-lysine + H2O <=> Nicotinamide + Protein lysine + O-Acetyl-ADP-ribose + H+ (R10634, EC 2.3.1.286). Catalysed by NAD-dependent protein deacetylase/lipoamidase: BTR34_00240.
- Nicotinamide D-ribonucleotide => Nicotinamide-beta-riboside. Nicotinamide D-ribonucleotide + H2O <=> Nicotinamide-beta-riboside + Orthophosphate (R02323, EC 3.1.3.5). Catalysed by 5'-nucleotidase: BTR34_18385; 5'/3'-nucleotidase: BTR34_05910.
- Nicotinamide-beta-riboside <=> Nicotinamide. Nicotinamide-beta-riboside + Orthophosphate <=> Nicotinamide + alpha-D-Ribose 1-phosphate (R02294, EC 2.4.2.1). Catalysed by purine-nucleoside phosphorylase: BTR34_06020.
